Organism: Mus musculus
Source: Rat Genome Database disease ontology annotations
Evidence codes: ISO sequence orthology

Genes annotated directly (1):
- Knl1 (kinetochore scaffold 1): ISO from CTD; ISO from OMIM; ISO from ClinVar PMID:18414213

Disease: primary autosomal recessive microcephaly 4
A primary autosomal recessive microcephaly that has material basis in homozygous or compound heterozygous mutation in the KNL1 gene on chromosome 15q15.
Identifier: DOID:0070291
Synonyms: CASC5 & KNL1-RELATED DISORDERS; MCPH4
Parent terms: is a autosomal recessive primary microcephaly
